Glyma.04G026300 targets (part 1 of 2)
Glycine max, PlantRegMap

Method: promoter motif matches that lie in conserved elements or pass the FunTFBS conservation filter

Targets with a functional binding site (FunTFBS) (765):
Glyma.01G007900, Glyma.01G016800, Glyma.01G022500, Glyma.01G033700, Glyma.01G036500, Glyma.01G056600, Glyma.01G061200, Glyma.01G064600, Glyma.01G077500, Glyma.01G089700, Glyma.01G108000, Glyma.01G142600, Glyma.01G147600, Glyma.01G153200, Glyma.01G166000, Glyma.01G166100, Glyma.01G186400, Glyma.01G188400, Glyma.01G210800, Glyma.01G222200, Glyma.01G226900, Glyma.01G227200, Glyma.01G234200, Glyma.01G238500, Glyma.02G010900,
Glyma.02G011600, Glyma.02G011700, Glyma.02G014400, Glyma.02G015500, Glyma.02G017500, Glyma.02G026300, Glyma.02G026900, Glyma.02G027400, Glyma.02G031300, Glyma.02G033500, Glyma.02G035600, Glyma.02G038300, Glyma.02G040100, Glyma.02G055600, Glyma.02G067700, Glyma.02G070600, Glyma.02G073500, Glyma.02G105700, Glyma.02G111600, Glyma.02G122800, Glyma.02G125300, Glyma.02G144900, Glyma.02G146500, Glyma.02G151100, Glyma.02G173900,
Glyma.02G180800, Glyma.02G180900, Glyma.02G189300, Glyma.02G198000, Glyma.02G200500, Glyma.02G212400, Glyma.02G212600, Glyma.02G244700, Glyma.02G250700, Glyma.02G254400, Glyma.02G257100, Glyma.02G263300, Glyma.02G266800, Glyma.02G266900, Glyma.02G271500, Glyma.02G273100, Glyma.02G275200, Glyma.02G279300, Glyma.02G285500, Glyma.02G289200, Glyma.02G300400, Glyma.02G303700, Glyma.02G308400, Glyma.03G003800, Glyma.03G016600,
Glyma.03G017200, Glyma.03G018600, Glyma.03G018700, Glyma.03G020100, Glyma.03G021900, Glyma.03G022700, Glyma.03G026600, Glyma.03G029800, Glyma.03G031800, Glyma.03G033700, Glyma.03G036800, Glyma.03G041500, Glyma.03G041600, Glyma.03G044200, Glyma.03G050000, Glyma.03G051400, Glyma.03G076800, Glyma.03G078000, Glyma.03G081900, Glyma.03G082000, Glyma.03G106300, Glyma.03G115400, Glyma.03G119800, Glyma.03G120500, Glyma.03G123700,
Glyma.03G133000, Glyma.03G138700, Glyma.03G140300, Glyma.03G141700, Glyma.03G173600, Glyma.03G179700, Glyma.03G188400, Glyma.03G195700, Glyma.03G203000, Glyma.03G211500, Glyma.03G217500, Glyma.03G218600, Glyma.03G225200, Glyma.03G227300, Glyma.03G232200, Glyma.03G237700, Glyma.03G244500, Glyma.03G254500, Glyma.03G261300, Glyma.04G015600, Glyma.04G027400, Glyma.04G033900, Glyma.04G043200, Glyma.04G049500, Glyma.04G061400,
Glyma.04G064500, Glyma.04G066400, Glyma.04G075400, Glyma.04G098800, Glyma.04G099900, Glyma.04G128500, Glyma.04G131600, Glyma.04G141200, Glyma.04G151000, Glyma.04G151100, Glyma.04G159600, Glyma.04G164300, Glyma.04G184500, Glyma.04G197100, Glyma.04G198100, Glyma.04G200200, Glyma.04G211800, Glyma.04G224800, Glyma.04G228400, Glyma.04G237300, Glyma.04G238000, Glyma.04G243800, Glyma.04G247800, Glyma.04G254200, Glyma.04G256900,
Glyma.05G011500, Glyma.05G018200, Glyma.05G020600, Glyma.05G022700, Glyma.05G035000, Glyma.05G035200, Glyma.05G045700, Glyma.05G073300, Glyma.05G076800, Glyma.05G091300, Glyma.05G096000, Glyma.05G097200, Glyma.05G097300, Glyma.05G101400, Glyma.05G109200, Glyma.05G113300, Glyma.05G131800, Glyma.05G133100, Glyma.05G134700, Glyma.05G135500, Glyma.05G138400, Glyma.05G138700, Glyma.05G140900, Glyma.05G143800, Glyma.05G144800,
Glyma.05G160800, Glyma.05G184700, Glyma.05G187300, Glyma.05G191300, Glyma.05G200200, Glyma.05G200300, Glyma.05G210300, Glyma.05G226800, Glyma.05G230100, Glyma.05G231300, Glyma.05G241000, Glyma.06G001900, Glyma.06G012700, Glyma.06G022000, Glyma.06G027500, Glyma.06G066600, Glyma.06G074400, Glyma.06G076500, Glyma.06G086400, Glyma.06G088800, Glyma.06G098700, Glyma.06G100500, Glyma.06G108400, Glyma.06G112700, Glyma.06G114900,
Glyma.06G130300, Glyma.06G184500, Glyma.06G188900, Glyma.06G207400, Glyma.06G213400, Glyma.06G225900, Glyma.06G238400, Glyma.06G240500, Glyma.06G242100, Glyma.06G248100, Glyma.06G260800, Glyma.06G269900, Glyma.06G275800, Glyma.06G289300, Glyma.06G292800, Glyma.06G296800, Glyma.06G303700, Glyma.06G304900, Glyma.06G309300, Glyma.06G315400, Glyma.06G320500, Glyma.06G322300, Glyma.06G324400, Glyma.07G014900, Glyma.07G016300,
Glyma.07G024000, Glyma.07G024200, Glyma.07G028500, Glyma.07G033100, Glyma.07G037400, Glyma.07G040000, Glyma.07G052000, Glyma.07G059800, Glyma.07G062200, Glyma.07G069300, Glyma.07G076800, Glyma.07G084200, Glyma.07G085300, Glyma.07G100200, Glyma.07G103500, Glyma.07G110400, Glyma.07G125400, Glyma.07G128400, Glyma.07G132600, Glyma.07G142100, Glyma.07G142200, Glyma.07G145500, Glyma.07G146300, Glyma.07G151600, Glyma.07G155700,
Glyma.07G158600, Glyma.07G176100, Glyma.07G228700, Glyma.07G230400, Glyma.07G232400, Glyma.07G246100, Glyma.07G248300, Glyma.08G000800, Glyma.08G010000, Glyma.08G065000, Glyma.08G089800, Glyma.08G091000, Glyma.08G098600, Glyma.08G114700, Glyma.08G124100, Glyma.08G124600, Glyma.08G127800, Glyma.08G145600, Glyma.08G145900, Glyma.08G161000, Glyma.08G161300, Glyma.08G163500, Glyma.08G171800, Glyma.08G174000, Glyma.08G180800,
Glyma.08G183200, Glyma.08G188400, Glyma.08G190400, Glyma.08G201700, Glyma.08G202100, Glyma.08G212200, Glyma.08G242500, Glyma.08G249400, Glyma.08G250800, Glyma.08G255900, Glyma.08G256300, Glyma.08G258100, Glyma.08G264400, Glyma.08G292400, Glyma.08G296100, Glyma.08G310800, Glyma.08G314300, Glyma.08G324000, Glyma.08G325200, Glyma.08G325500, Glyma.08G332300, Glyma.08G336300, Glyma.08G344100, Glyma.08G355300, Glyma.08G362700,
Glyma.09G002100, Glyma.09G003300, Glyma.09G009200, Glyma.09G013000, Glyma.09G015100, Glyma.09G017300, Glyma.09G017400, Glyma.09G039000, Glyma.09G052400, Glyma.09G056900, Glyma.09G067300, Glyma.09G071100, Glyma.09G085400, Glyma.09G088300, Glyma.09G090100, Glyma.09G110800, Glyma.09G112300, Glyma.09G112700, Glyma.09G125600, Glyma.09G131700, Glyma.09G135100, Glyma.09G136800, Glyma.09G142800, Glyma.09G143700, Glyma.09G143900,
Glyma.09G146800, Glyma.09G148700, Glyma.09G153500, Glyma.09G168000, Glyma.09G176200, Glyma.09G182500, Glyma.09G191600, Glyma.09G205300, Glyma.09G207300, Glyma.09G208100, Glyma.09G226300, Glyma.09G238200, Glyma.09G238500, Glyma.09G238700, Glyma.09G245300, Glyma.09G254200, Glyma.09G259000, Glyma.09G265400, Glyma.09G273900, Glyma.09G274600, Glyma.09G282100, Glyma.10G008700, Glyma.10G011300, Glyma.10G028000, Glyma.10G029100,
Glyma.10G050000, Glyma.10G056400, Glyma.10G059700, Glyma.10G062200, Glyma.10G066800, Glyma.10G076100, Glyma.10G078200, Glyma.10G079400, Glyma.10G082400, Glyma.10G095100, Glyma.10G101800, Glyma.10G118100, Glyma.10G128200, Glyma.10G149200, Glyma.10G164100, Glyma.10G179500, Glyma.10G180100, Glyma.10G180700, Glyma.10G188600, Glyma.10G190500, Glyma.10G203100, Glyma.10G204200, Glyma.10G205000, Glyma.10G209600, Glyma.10G224900,
Glyma.10G226900, Glyma.10G232800, Glyma.10G237000, Glyma.10G246100, Glyma.10G259600, Glyma.10G260400, Glyma.10G272700, Glyma.10G280800, Glyma.10G290000, Glyma.10G292400, Glyma.10G292500, Glyma.11G006300, Glyma.11G015600, Glyma.11G018900, Glyma.11G027000, Glyma.11G047700, Glyma.11G053800, Glyma.11G058200, Glyma.11G078500, Glyma.11G100800, Glyma.11G106000, Glyma.11G112500, Glyma.11G113400, Glyma.11G115000, Glyma.11G118200,
Glyma.11G119500, Glyma.11G155900, Glyma.11G170700, Glyma.11G173100, Glyma.11G174000, Glyma.11G179000, Glyma.11G212400, Glyma.11G213700, Glyma.11G215700, Glyma.11G224800, Glyma.11G233500, Glyma.11G236000, Glyma.11G247100, Glyma.12G006600, Glyma.12G006700, Glyma.12G010300, Glyma.12G010500, Glyma.12G016700, Glyma.12G016800, Glyma.12G016900, Glyma.12G021900, Glyma.12G028300, Glyma.12G060100, Glyma.12G065800, Glyma.12G070300,
Glyma.12G070900, Glyma.12G071000, Glyma.12G074000, Glyma.12G074300, Glyma.12G083600, Glyma.12G094600, Glyma.12G099200, Glyma.12G100000, Glyma.12G100100, Glyma.12G108400, Glyma.12G128800, Glyma.12G130800, Glyma.12G134500, Glyma.12G136000, Glyma.12G159000, Glyma.12G165100, Glyma.12G170100, Glyma.12G171700, Glyma.12G187300, Glyma.12G188700, Glyma.12G194100, Glyma.12G194400, Glyma.12G206100, Glyma.12G207000, Glyma.12G207100,
Glyma.12G207200, Glyma.12G211800, Glyma.12G212000, Glyma.12G217800, Glyma.12G230200, Glyma.13G026700, Glyma.13G027600, Glyma.13G030200, Glyma.13G030600, Glyma.13G039600, Glyma.13G041100, Glyma.13G050400, Glyma.13G058900, Glyma.13G063100, Glyma.13G067000, Glyma.13G070300, Glyma.13G075700, Glyma.13G083400, Glyma.13G089700, Glyma.13G091500, Glyma.13G097000, Glyma.13G098700, Glyma.13G107400, Glyma.13G109500, Glyma.13G113800,
Glyma.13G125500, Glyma.13G126400, Glyma.13G144300, Glyma.13G148100, Glyma.13G148200, Glyma.13G152900, Glyma.13G153100, Glyma.13G155600, Glyma.13G160700, Glyma.13G170000, Glyma.13G170700, Glyma.13G178700, Glyma.13G185900, Glyma.13G191000, Glyma.13G193700, Glyma.13G196300, Glyma.13G202300, Glyma.13G203100, Glyma.13G205600, Glyma.13G216400, Glyma.13G223300, Glyma.13G238400, Glyma.13G240000, Glyma.13G245900, Glyma.13G269600,
Glyma.13G270600, Glyma.13G274100, Glyma.13G282000, Glyma.13G282800, Glyma.13G290700, Glyma.13G294100, Glyma.13G295200, Glyma.13G308900, Glyma.13G313000, Glyma.13G321300, Glyma.13G326100, Glyma.13G329000, Glyma.13G341000, Glyma.13G357100, Glyma.13G359900, Glyma.13G360500, Glyma.14G004100, Glyma.14G007100, Glyma.14G008300, Glyma.14G015300, Glyma.14G019200, Glyma.14G023400, Glyma.14G031900, Glyma.14G035400, Glyma.14G044500,
Glyma.14G049500, Glyma.14G049700, Glyma.14G050600, Glyma.14G058900, Glyma.14G060200, Glyma.14G063000, Glyma.14G065000, Glyma.14G093600, Glyma.14G094500, Glyma.14G105100, Glyma.14G109200, Glyma.14G116800, Glyma.14G129100, Glyma.14G136500, Glyma.14G137900, Glyma.14G154400, Glyma.14G164700, Glyma.14G166100, Glyma.14G173700, Glyma.14G173800, Glyma.14G174500, Glyma.14G181200, Glyma.14G188500, Glyma.14G201900, Glyma.14G214300,
Glyma.15G019500, Glyma.15G031000, Glyma.15G034900, Glyma.15G043500, Glyma.15G044800, Glyma.15G046500, Glyma.15G051600, Glyma.15G070100, Glyma.15G075800, Glyma.15G082100, Glyma.15G106900, Glyma.15G107700, Glyma.15G113700, Glyma.15G126300, Glyma.15G128300, Glyma.15G129700, Glyma.15G136000, Glyma.15G137500, Glyma.15G142000, Glyma.15G145400, Glyma.15G167000, Glyma.15G176300, Glyma.15G182600, Glyma.15G225100, Glyma.15G232000,
Glyma.15G244600, Glyma.15G261200, Glyma.15G263700, Glyma.15G264100, Glyma.15G273400, Glyma.16G006800, Glyma.16G015700, Glyma.16G015800, Glyma.16G019400, Glyma.16G023600, Glyma.16G024200, Glyma.16G025900, Glyma.16G027400, Glyma.16G048400, Glyma.16G053800, Glyma.16G058700, Glyma.16G060400, Glyma.16G088700, Glyma.16G106100, Glyma.16G119300, Glyma.16G140200, Glyma.16G148000, Glyma.16G148800, Glyma.16G156500, Glyma.16G157000,
Glyma.16G157100, Glyma.16G164800, Glyma.16G166500, Glyma.16G171900, Glyma.16G196900, Glyma.16G205700, Glyma.16G207800, Glyma.16G213300, Glyma.16G215600, Glyma.16G215700, Glyma.16G217800, Glyma.17G001800, Glyma.17G002200, Glyma.17G007700, Glyma.17G008600, Glyma.17G011400, Glyma.17G018200, Glyma.17G026100, Glyma.17G033100, Glyma.17G038000, Glyma.17G050200, Glyma.17G056400, Glyma.17G058400, Glyma.17G061500, Glyma.17G063000,
Glyma.17G063600, Glyma.17G073200, Glyma.17G085600, Glyma.17G092200, Glyma.17G092300, Glyma.17G093600, Glyma.17G099800, Glyma.17G109600, Glyma.17G110800, Glyma.17G118100, Glyma.17G124000, Glyma.17G130900, Glyma.17G153200, Glyma.17G156400, Glyma.17G164300, Glyma.17G183500, Glyma.17G184100, Glyma.17G191800, Glyma.17G197600, Glyma.17G205800, Glyma.17G208100, Glyma.17G211600, Glyma.17G238500, Glyma.17G244800, Glyma.18G002400,
Glyma.18G004700, Glyma.18G028100, Glyma.18G040400, Glyma.18G046800, Glyma.18G053100, Glyma.18G055300, Glyma.18G062300, Glyma.18G071100, Glyma.18G071600, Glyma.18G075900, Glyma.18G076800, Glyma.18G086700, Glyma.18G095200, Glyma.18G096400, Glyma.18G097200, Glyma.18G099900, Glyma.18G104900, Glyma.18G111500, Glyma.18G121400, Glyma.18G122100, Glyma.18G123200, Glyma.18G135800, Glyma.18G143900, Glyma.18G169400, Glyma.18G170800,
Glyma.18G175300, Glyma.18G181300, Glyma.18G199600, Glyma.18G204900, Glyma.18G206200, Glyma.18G213100, Glyma.18G213700, Glyma.18G224200, Glyma.18G240800, Glyma.18G247200, Glyma.18G248100, Glyma.18G251400, Glyma.18G256400, Glyma.18G267200, Glyma.18G276400, Glyma.18G287600, Glyma.19G004000, Glyma.19G014900, Glyma.19G026200, Glyma.19G030600, Glyma.19G033500, Glyma.19G034100, Glyma.19G041200, Glyma.19G044400, Glyma.19G046000,
Glyma.19G061600, Glyma.19G076500, Glyma.19G077700, Glyma.19G121700, Glyma.19G123900, Glyma.19G124000, Glyma.19G131000, Glyma.19G138000, Glyma.19G141000, Glyma.19G142600, Glyma.19G143200, Glyma.19G150300, Glyma.19G154800, Glyma.19G156000, Glyma.19G164200, Glyma.19G180400, Glyma.19G185700, Glyma.19G198100, Glyma.19G213000, Glyma.19G214900, Glyma.19G229000, Glyma.19G244000, Glyma.19G255700, Glyma.20G005800, Glyma.20G012300,
Glyma.20G027300, Glyma.20G034000, Glyma.20G070600, Glyma.20G076800, Glyma.20G077000, Glyma.20G085600, Glyma.20G099400, Glyma.20G100700, Glyma.20G106600, Glyma.20G106800, Glyma.20G107500, Glyma.20G109400, Glyma.20G122800, Glyma.20G126200, Glyma.20G126300, Glyma.20G145800, Glyma.20G156700, Glyma.20G157200, Glyma.20G162100, Glyma.20G162800, Glyma.20G165400, Glyma.20G166900, Glyma.20G172100, Glyma.20G178500, Glyma.20G180000,
Glyma.20G181000, Glyma.20G191400, Glyma.20G195100, Glyma.20G195200, Glyma.20G198800, Glyma.20G209800, Glyma.20G229200, Glyma.20G234100, Glyma.20G238400, Glyma.U010500, Glyma.U011200, Glyma.U031300, Glyma.U034500, Glyma.U038500, Glyma.U039200

Targets with a motif in a conserved element (2000):
Glyma.13G155000, Glyma.20G079600, Glyma.07G122000, Glyma.20G211400, Glyma.20G156200, Glyma.15G091000, Glyma.01G174600, Glyma.11G065000, Glyma.03G070600, Glyma.20G080900, Glyma.11G010100, Glyma.02G041500, Glyma.08G054400, Glyma.13G323100, Glyma.10G048700, Glyma.03G211200, Glyma.12G040700, Glyma.03G127600, Glyma.05G098000, Glyma.07G038300, Glyma.17G119600, Glyma.19G130600, Glyma.11G213400, Glyma.15G110000, Glyma.16G030200,
Glyma.07G268900, Glyma.01G224600, Glyma.20G069000, Glyma.07G050600, Glyma.19G107000, Glyma.16G088500, Glyma.11G245000, Glyma.10G221200, Glyma.20G077700, Glyma.10G079000, Glyma.12G228200, Glyma.04G081800, Glyma.09G145400, Glyma.01G123200, Glyma.12G214700, Glyma.01G143100, Glyma.10G063800, Glyma.15G260000, Glyma.06G249300, Glyma.01G082900, Glyma.17G055900, Glyma.13G028900, Glyma.15G149200, Glyma.16G005700, Glyma.08G113000,
Glyma.07G147700, Glyma.04G023900, Glyma.11G159000, Glyma.19G227900, Glyma.03G130600, Glyma.06G116100, Glyma.13G360100, Glyma.02G001800, Glyma.15G130700, Glyma.18G052100, Glyma.01G166800, Glyma.03G259200, Glyma.07G168100, Glyma.19G246600, Glyma.19G261000, Glyma.11G031200, Glyma.17G074500, Glyma.16G121100, Glyma.05G187900, Glyma.14G145700, Glyma.17G016700, Glyma.08G062400, Glyma.09G126100, Glyma.13G086700, Glyma.07G008900,
Glyma.20G106700, Glyma.14G100900, Glyma.05G031400, Glyma.18G173100, Glyma.08G263800, Glyma.03G195200, Glyma.10G134000, Glyma.06G134500, Glyma.03G233100, Glyma.05G153300, Glyma.20G025900, Glyma.10G070900, Glyma.20G145000, Glyma.10G040700, Glyma.08G033300, Glyma.19G241800, Glyma.05G229900, Glyma.07G207700, Glyma.12G003300, Glyma.16G110400, Glyma.02G140400, Glyma.01G112100, Glyma.01G133000, Glyma.10G001100, Glyma.18G122600,
Glyma.17G010300, Glyma.15G255100, Glyma.10G031800, Glyma.13G299100, Glyma.04G146600, Glyma.19G126300, Glyma.10G267200, Glyma.07G186800, Glyma.13G266600, Glyma.17G062500, Glyma.20G114000, Glyma.11G142600, Glyma.08G308900, Glyma.02G044900, Glyma.14G208500, Glyma.09G010300, Glyma.09G018800, Glyma.02G105200, Glyma.14G108200, Glyma.09G095400, Glyma.17G097600, Glyma.19G009500, Glyma.02G012200, Glyma.10G176800, Glyma.08G258400,
Glyma.17G239800, Glyma.08G101200, Glyma.18G243200, Glyma.18G035000, Glyma.19G139300, Glyma.05G233700, Glyma.02G199000, Glyma.13G263600, Glyma.20G165800, Glyma.03G023100, Glyma.06G314700, Glyma.05G023500, Glyma.05G135800, Glyma.05G193600, Glyma.14G177900, Glyma.08G013300, Glyma.11G012600, Glyma.02G213600, Glyma.07G044000, Glyma.18G176300, Glyma.13G230500, Glyma.02G235500, Glyma.16G051600, Glyma.04G250300, Glyma.15G064600,
Glyma.13G076600, Glyma.18G033300, Glyma.19G079900, Glyma.05G176500, Glyma.17G111200, Glyma.14G015900, Glyma.11G256500, Glyma.07G195400, Glyma.08G086300, Glyma.05G158900, Glyma.09G030700, Glyma.10G174900, Glyma.11G047400, Glyma.09G080900, Glyma.06G198200, Glyma.17G113900, Glyma.03G221500, Glyma.04G092800, Glyma.20G245300, Glyma.20G122100, Glyma.11G046000, Glyma.06G132700, Glyma.11G133700, Glyma.11G143700, Glyma.20G073000,
Glyma.05G169700, Glyma.04G017100, Glyma.17G211100, Glyma.14G006400, Glyma.13G102100, Glyma.10G161200, Glyma.13G320200, Glyma.10G164900, Glyma.10G197200, Glyma.01G032600, Glyma.08G057300, Glyma.14G045200, Glyma.18G127300, Glyma.17G138100, Glyma.15G025600, Glyma.19G143600, Glyma.01G019700, Glyma.08G173100, Glyma.09G152300, Glyma.06G089800, Glyma.07G035900, Glyma.01G069000, Glyma.17G158900, Glyma.12G228500, Glyma.16G013700,
Glyma.01G119500, Glyma.14G092200, Glyma.06G116300, Glyma.02G297800, Glyma.18G031800, Glyma.01G144400, Glyma.18G228900, Glyma.15G240700, Glyma.03G005900, Glyma.16G013300, Glyma.17G126500, Glyma.11G040600, Glyma.11G255500, Glyma.15G096000, Glyma.01G068700, Glyma.13G141700, Glyma.15G105700, Glyma.20G058200, Glyma.09G234200, Glyma.20G193000, Glyma.02G265500, Glyma.02G101400, Glyma.11G071000, Glyma.10G077800, Glyma.02G003200,
Glyma.19G255800, Glyma.12G115200, Glyma.03G025600, Glyma.13G270300, Glyma.18G041400, Glyma.10G125000, Glyma.04G213000, Glyma.07G143000, Glyma.10G171400, Glyma.10G184800, Glyma.01G018700, Glyma.08G022400, Glyma.07G035400, Glyma.05G053900, Glyma.15G238400, Glyma.08G210500, Glyma.08G203400, Glyma.12G084600, Glyma.02G306700, Glyma.02G240500, Glyma.07G191000, Glyma.09G005800, Glyma.10G199600, Glyma.08G256800, Glyma.17G253300,
Glyma.05G155100, Glyma.10G274000, Glyma.03G052700, Glyma.20G211000, Glyma.12G091700, Glyma.10G150000, Glyma.14G203500, Glyma.18G116800, Glyma.07G134000, Glyma.12G040600, Glyma.15G239800, Glyma.20G086700, Glyma.18G258700, Glyma.11G064100, Glyma.04G191100, Glyma.01G113200, Glyma.09G165800, Glyma.03G108100, Glyma.04G048200, Glyma.10G116800, Glyma.19G053600, Glyma.02G295000, Glyma.05G192700, Glyma.16G117500, Glyma.19G196600,
Glyma.13G001100, Glyma.09G278400, Glyma.06G039100, Glyma.06G153300, Glyma.09G004000, Glyma.09G254800, Glyma.11G134000, Glyma.19G041500, Glyma.18G040900, Glyma.16G006600, Glyma.04G257100, Glyma.18G051100, Glyma.07G036700, Glyma.09G030500, Glyma.20G185500, Glyma.05G040700, Glyma.18G273500, Glyma.04G240600, Glyma.18G091600, Glyma.16G045400, Glyma.06G150100, Glyma.08G249500, Glyma.05G029600, Glyma.16G122400, Glyma.12G213100,
Glyma.17G035900, Glyma.18G070800, Glyma.06G083500, Glyma.04G211500, Glyma.10G192800, Glyma.03G024100, Glyma.03G084300, Glyma.18G199400, Glyma.07G010400, Glyma.20G197800, Glyma.20G045500, Glyma.17G136300, Glyma.18G248400, Glyma.20G228800, Glyma.07G048200, Glyma.10G181800, Glyma.04G189900, Glyma.09G255400, Glyma.02G243800, Glyma.18G062500, Glyma.10G038000, Glyma.11G127800, Glyma.09G011200, Glyma.02G080200, Glyma.16G052300,
Glyma.01G134100, Glyma.09G249100, Glyma.17G256600, Glyma.04G228200, Glyma.15G255200, Glyma.08G309500, Glyma.08G081900, Glyma.20G078700, Glyma.15G155800, Glyma.06G113400, Glyma.06G055200, Glyma.20G116200, Glyma.12G057900, Glyma.16G186900, Glyma.13G339500, Glyma.18G280800, Glyma.06G113500, Glyma.04G216100, Glyma.13G212000, Glyma.18G238200, Glyma.15G274000, Glyma.12G156900, Glyma.03G183600, Glyma.16G142700, Glyma.16G095100,
Glyma.08G364000, Glyma.14G207800, Glyma.09G172100, Glyma.15G098700, Glyma.02G108500, Glyma.01G079500, Glyma.16G023800, Glyma.15G183400, Glyma.20G005900, Glyma.16G140500, Glyma.14G180300, Glyma.18G245900, Glyma.01G032700, Glyma.09G111500, Glyma.02G198400, Glyma.17G120300, Glyma.11G183700, Glyma.01G091200, Glyma.14G141200, Glyma.18G091900, Glyma.15G249900, Glyma.09G212000, Glyma.13G286900, Glyma.02G105900, Glyma.U037800,
Glyma.10G216400, Glyma.20G244700, Glyma.07G057600, Glyma.15G096500, Glyma.10G067200, Glyma.05G248700, Glyma.07G112500, Glyma.09G257100, Glyma.17G232700, Glyma.20G083500, Glyma.15G230500, Glyma.17G201800, Glyma.10G083500, Glyma.03G194000, Glyma.08G139900, Glyma.17G112100, Glyma.08G016900, Glyma.14G174900, Glyma.19G194400, Glyma.05G206400, Glyma.12G171200, Glyma.20G128700, Glyma.07G078600, Glyma.04G188500, Glyma.13G068700,
Glyma.06G189500, Glyma.16G149500, Glyma.03G017500, Glyma.14G018000, Glyma.01G075500, Glyma.14G003700, Glyma.13G221300, Glyma.20G016600, Glyma.15G082900, Glyma.18G111600, Glyma.03G211800, Glyma.15G194800, Glyma.04G193800, Glyma.15G100400, Glyma.11G210800, Glyma.08G015900, Glyma.18G076300, Glyma.20G088200, Glyma.17G103900, Glyma.10G189900, Glyma.05G064800, Glyma.19G247200, Glyma.14G085500, Glyma.18G149800, Glyma.17G202500,
Glyma.16G016900, Glyma.18G287300, Glyma.05G062700, Glyma.11G001700, Glyma.17G212000, Glyma.03G215500, Glyma.08G238300, Glyma.19G045200, Glyma.07G056700, Glyma.07G040400, Glyma.16G067900, Glyma.08G340000, Glyma.02G046100, Glyma.16G076600, Glyma.07G170300, Glyma.02G197100, Glyma.08G277600, Glyma.10G055000, Glyma.09G088700, Glyma.11G247900, Glyma.01G145600, Glyma.09G189000, Glyma.10G136100, Glyma.17G163300, Glyma.06G129000,
Glyma.15G268100, Glyma.01G062900, Glyma.04G201900, Glyma.06G067900, Glyma.13G255100, Glyma.08G280200, Glyma.17G174300, Glyma.19G188700, Glyma.10G173200, Glyma.20G170700, Glyma.02G162000, Glyma.10G079100, Glyma.09G139500, Glyma.06G131400, Glyma.07G238000, Glyma.06G077200, Glyma.15G209800, Glyma.19G132500, Glyma.02G295400, Glyma.17G116700, Glyma.11G178700, Glyma.08G214500, Glyma.20G191700, Glyma.10G222300, Glyma.08G256200,
Glyma.04G100400, Glyma.10G225300, Glyma.08G053700, Glyma.09G113700, Glyma.01G104200, Glyma.07G230500, Glyma.02G201300, Glyma.17G256500, Glyma.03G085700, Glyma.01G143200, Glyma.18G217800, Glyma.10G190100, Glyma.13G258600, Glyma.14G017800, Glyma.18G096900, Glyma.04G088000, Glyma.11G244200, Glyma.15G093200, Glyma.09G043900, Glyma.11G114900, Glyma.10G135400, Glyma.01G065000, Glyma.20G128200, Glyma.20G034100, Glyma.15G115000,
Glyma.12G190500, Glyma.17G074900, Glyma.07G160000, Glyma.15G020400, Glyma.02G072600, Glyma.02G013200, Glyma.08G315400, Glyma.13G090000, Glyma.02G143900, Glyma.13G214400, Glyma.04G079700, Glyma.03G156400, Glyma.15G022500, Glyma.04G196800, Glyma.03G242600, Glyma.02G242400, Glyma.02G206100, Glyma.01G020100, Glyma.13G293800, Glyma.03G053400, Glyma.04G256600, Glyma.06G037600, Glyma.02G165200, Glyma.17G105200, Glyma.19G193800,
Glyma.06G267000, Glyma.01G237000, Glyma.01G199600, Glyma.05G069800, Glyma.17G094000, Glyma.04G202000, Glyma.01G191800, Glyma.07G081600, Glyma.15G104600, Glyma.18G271600, Glyma.07G259100, Glyma.03G188300, Glyma.17G262300, Glyma.04G024700, Glyma.11G068800, Glyma.20G247400, Glyma.17G001200, Glyma.02G056600, Glyma.03G004800, Glyma.20G151800, Glyma.17G121800, Glyma.10G126900, Glyma.03G129600, Glyma.19G230200, Glyma.09G109500,
Glyma.10G283000, Glyma.14G112300, Glyma.18G151400, Glyma.18G214000, Glyma.05G124500, Glyma.10G036800, Glyma.01G016500, Glyma.19G255100, Glyma.13G308000, Glyma.05G189500, Glyma.11G209000, Glyma.20G161500, Glyma.12G225700, Glyma.13G210900, Glyma.18G098900, Glyma.13G101800, Glyma.06G187000, Glyma.17G075100, Glyma.09G131400, Glyma.10G277800, Glyma.02G302200, Glyma.12G000500, Glyma.19G096900, Glyma.14G160700, Glyma.10G198600,
Glyma.13G009300, Glyma.09G047600, Glyma.20G073500, Glyma.18G018700, Glyma.11G037900, Glyma.19G264200, Glyma.20G179900, Glyma.17G050800, Glyma.11G057600, Glyma.20G189600, Glyma.12G202200, Glyma.15G044300, Glyma.18G132600, Glyma.09G275100, Glyma.18G054900, Glyma.10G009700, Glyma.18G286600, Glyma.18G045300, Glyma.06G115600, Glyma.15G177000, Glyma.04G230400, Glyma.05G179700, Glyma.01G190300, Glyma.03G047600, Glyma.17G150000,
Glyma.13G001300, Glyma.05G085400, Glyma.17G005800, Glyma.20G007500, Glyma.06G045400, Glyma.15G129300, Glyma.09G132800, Glyma.16G035100, Glyma.01G127900, Glyma.20G193900, Glyma.15G162900, Glyma.20G006000, Glyma.14G150700, Glyma.01G045100, Glyma.17G082000, Glyma.02G045400, Glyma.10G198300, Glyma.18G123400, Glyma.15G025400, Glyma.01G014700, Glyma.12G227400, Glyma.04G183700, Glyma.16G179500, Glyma.01G079900, Glyma.04G235700
